A KEGG organism pathway
Organism: Paenibacillus polygoni (Prokaryotes > Bacteria > Bacilli > Paenibacillus)
The steps and any description are KEGG's general ones. This genome's genes are matched to them by orthology.

Reaction sequence 1
1) Acetyl-CoA + Oxaloacetate <=> Citrate. Citrate + CoA <=> Acetyl-CoA + H2O + Oxaloacetate (R00351, EC 2.3.3.5). Catalysed by 2-methylcitrate synthase: citZ (QPK24_07665).
2) Citrate <=> Isocitrate. Citrate <=> cis-Aconitate + H2O (R01325, EC 4.2.1.3). Catalysed by aconitate hydratase A / 2-methylisocitrate dehydratase: acnA (QPK24_02885). Then: Isocitrate <=> cis-Aconitate + H2O (R01900, EC 4.2.1.3). Catalysed by aconitate hydratase A / 2-methylisocitrate dehydratase: acnA. Alternatively: Citrate <=> Isocitrate (R01324, EC 4.2.1.3). Catalysed by aconitate hydratase A / 2-methylisocitrate dehydratase: acnA.
3) Isocitrate => 2-Oxoglutarate. Isocitrate + NADP+ <=> Oxalosuccinate + NADPH + H+ (R01899, EC 1.1.1.42). Catalysed by isocitrate dehydrogenase: icd (QPK24_07670). Then: Oxalosuccinate <=> 2-Oxoglutarate + CO2 (R00268, EC 1.1.1.42). Catalysed by isocitrate dehydrogenase: icd. Alternatively: Isocitrate + NADP+ <=> 2-Oxoglutarate + CO2 + NADPH + H+ (R00267, EC 1.1.1.42). Catalysed by isocitrate dehydrogenase: icd.
4) 2-Oxoglutarate + Enzyme N6-(lipoyl)lysine => [Dihydrolipoyllysine-residue succinyltransferase] S-succinyldihydrolipoyllysine. 2-Oxoglutarate + Thiamin diphosphate <=> 3-Carboxy-1-hydroxypropyl-ThPP + CO2 (R00621, EC 1.2.4.2). Catalysed by 2-oxoglutarate dehydrogenase E1 component: QPK24_06945. Then: 3-Carboxy-1-hydroxypropyl-ThPP + Enzyme N6-(lipoyl)lysine <=> [Dihydrolipoyllysine-residue succinyltransferase] S-succinyldihydrolipoyllysine + Thiamin diphosphate (R03316, EC 1.2.4.2). Catalysed by 2-oxoglutarate dehydrogenase E1 component: QPK24_06945. Alternatively: 2-Oxoglutarate + Enzyme N6-(lipoyl)lysine <=> [Dihydrolipoyllysine-residue succinyltransferase] S-succinyldihydrolipoyllysine + CO2 (R01700, EC 1.2.4.2). Catalysed by 2-oxoglutarate dehydrogenase E1 component: QPK24_06945.
5) [Dihydrolipoyllysine-residue succinyltransferase] S-succinyldihydrolipoyllysine <=> Succinyl-CoA + Enzyme N6-(dihydrolipoyl)lysine. Succinyl-CoA + Enzyme N6-(dihydrolipoyl)lysine <=> CoA + [Dihydrolipoyllysine-residue succinyltransferase] S-succinyldihydrolipoyllysine (R02570, EC 2.3.1.61). Catalysed by 2-oxoglutarate dehydrogenase E2 component (dihydrolipoamide succinyltransferase): odhB (QPK24_06950).
6) Enzyme N6-(dihydrolipoyl)lysine <=> Enzyme N6-(lipoyl)lysine. Enzyme N6-(dihydrolipoyl)lysine + NAD+ <=> Enzyme N6-(lipoyl)lysine + NADH + H+ (R07618, EC 1.8.1.4). Catalysed by dihydrolipoyl dehydrogenase: lpdA (QPK24_15430), lpdA (QPK24_16645).
7) Succinyl-CoA <=> Succinate. ATP + Succinate + CoA <=> ADP + Orthophosphate + Succinyl-CoA (R00405, EC 6.2.1.5). Catalysed by succinyl-CoA synthetase alpha subunit: sucD (QPK24_08870); succinyl-CoA synthetase beta subunit: sucC (QPK24_08865).
8) Succinate <=> Fumarate. Quinone + Succinate <=> Hydroquinone + Fumarate (R02164, EC 1.3.5.1). Catalysed by succinate dehydrogenase flavoprotein subunit: sdhA (QPK24_19780); succinate dehydrogenase iron-sulfur subunit: sdhB (QPK24_19775); succinate dehydrogenase cytochrome b subunit: QPK24_19785.
9) Fumarate <=> (S)-Malate. (S)-Malate <=> Fumarate + H2O (R01082, EC 4.2.1.2). Catalysed by fumarate hydratase, class II: fumC (QPK24_15090).
10) (S)-Malate => Oxaloacetate. (S)-Malate + NAD+ <=> Oxaloacetate + NADH + H+ (R00342, EC 1.1.1.37). Catalysed by malate dehydrogenase: mdh (QPK24_07675). Alternatively: (S)-Malate + Quinone <=> Oxaloacetate + Hydroquinone (R00361, EC 1.1.5.4). Catalysed by malate dehydrogenase (quinone): QPK24_23120.

Reaction sequence 2
1) Pyruvate + Thiamin diphosphate => 2-(alpha-Hydroxyethyl)thiamine diphosphate. Pyruvate + Thiamin diphosphate <=> 2-(alpha-Hydroxyethyl)thiamine diphosphate + CO2 (R00014, EC 1.2.4.1). Catalysed by pyruvate dehydrogenase E1 component subunit alpha: pdhA (QPK24_15445); pyruvate dehydrogenase E1 component subunit beta: QPK24_15440.
2) 2-(alpha-Hydroxyethyl)thiamine diphosphate + Enzyme N6-(lipoyl)lysine <=> [Dihydrolipoyllysine-residue acetyltransferase] S-acetyldihydrolipoyllysine + Thiamin diphosphate (R03270, EC 1.2.4.1). Catalysed by pyruvate dehydrogenase E1 component subunit alpha: pdhA; pyruvate dehydrogenase E1 component subunit beta: QPK24_15440.
3) [Dihydrolipoyllysine-residue acetyltransferase] S-acetyldihydrolipoyllysine <=> Acetyl-CoA + Enzyme N6-(dihydrolipoyl)lysine. Acetyl-CoA + Enzyme N6-(dihydrolipoyl)lysine <=> CoA + [Dihydrolipoyllysine-residue acetyltransferase] S-acetyldihydrolipoyllysine (R02569, EC 2.3.1.12). Catalysed by pyruvate dehydrogenase E2 component (dihydrolipoyllysine-residue acetyltransferase): QPK24_15435.
- Alternative to steps 1-3: Pyruvate => Acetyl-CoA. Pyruvate + CoA + NAD+ <=> Acetyl-CoA + CO2 + NADH + H+ (R00209, EC 1.2.1.104). Catalysed by pyruvate dehydrogenase E1 component subunit alpha: pdhA; pyruvate dehydrogenase E1 component subunit beta: QPK24_15440; dihydrolipoyl dehydrogenase: lpdA; pyruvate dehydrogenase E2 component (dihydrolipoyllysine-residue acetyltransferase): QPK24_15435. Alternatively: 2 Reduced ferredoxin + Acetyl-CoA + CO2 + 2 H+ <=> 2 Oxidized ferredoxin + Pyruvate + CoA (R01196, EC 1.2.7.1). Catalysed by pyruvate ferredoxin oxidoreductase alpha subunit: QPK24_03390; pyruvate ferredoxin oxidoreductase gamma subunit: QPK24_03385.
4) Enzyme N6-(dihydrolipoyl)lysine <=> Enzyme N6-(lipoyl)lysine. Reaction R07618 (lpdA), as in step 6 of reaction sequence 1.

The pathway described above: Citrate cycle (TCA cycle) - Paenibacillus polygoni
KEGG pathway ppog00020
Class: Metabolism > Carbohydrate metabolism

Modules complete in this genome
- Citrate cycle, first carbon oxidation, oxaloacetate => 2-oxoglutarate (M00010)
- Citrate cycle, second carbon oxidation, 2-oxoglutarate => oxaloacetate (M00011)
- Citrate cycle (TCA cycle, Krebs cycle) (M00009)
- Pyruvate oxidation, pyruvate => acetyl-CoA (M00307)
